# Taurine and hypotaurine metabolism - Vespa velutina (Asian hornet)
KEGG pathway vve00430
Organism: Vespa velutina (Asian hornet) (Eukaryotes > Animals > Insects > Hymenoptera)
Derived from the reference map by orthology, which does not show that the pathway is active here.
Class: Metabolism > Metabolism of other amino acids

## Reactions
  L-Cysteine => 3-Sulfino-L-alanine. L-Cysteine + Oxygen <=> 3-Sulfino-L-alanine (R00893, EC 1.13.11.20). Catalysed by cysteine dioxygenase: 124954220.
  L-Cysteate => Taurine. L-Cysteate <=> Taurine + CO2 (R01682, EC 4.1.1.15, 4.1.1.29). Catalysed by glutamate decarboxylase: Gad1 (124956379); sulfinoalanine decarboxylase / aspartate 1-decarboxylase: black (124947566), 124949149, 124955896.
  Taurine => 5-L-Glutamyl-taurine. (5-L-Glutamyl)-peptide + Taurine <=> Peptide + 5-L-Glutamyl-taurine (R01687, EC 2.3.2.2). Catalysed by gamma-glutamyltranspeptidase / glutathione hydrolase / leukotriene-C4 hydrolase: 124952768, 124955301.
  3-Sulfino-L-alanine => Hypotaurine. 3-Sulfino-L-alanine <=> Hypotaurine + CO2 (R02466, EC 4.1.1.15, 4.1.1.29). Catalysed by glutamate decarboxylase: Gad1; sulfinoalanine decarboxylase / aspartate 1-decarboxylase: black, 124949149, 124955896.
  Cysteamine => Hypotaurine. Cysteamine + Oxygen <=> Hypotaurine (R02467, EC 1.13.11.19). Catalysed by cysteamine dioxygenase: 124950218.
